Organism: Barnesiella viscericola DSM 18177 C46, genome GCF_000512915.1 (Bacteroidota); 3 of 18 orthologous groups of one pathway present.

- VirB4, Type IV secretion system ATPase VirB4 (COG3451): BARVI_RS10160 (WP_025279143.1, 832 aa), BARVI_RS11995 (WP_007850913.1, 196 aa), BARVI_RS12005 (WP_007850911.1, 677 aa)
- VirD4, Type IV secretion/DNA transfer system ATPase VirD4/TraG/TraD (COG3505): BARVI_RS10205 (WP_025279151.1, 676 aa), BARVI_RS12065 (WP_004291482.1, 672 aa)
- TrbF, Type IV secretion/DNA transfer system protein TrbF, VirB8/TrbF family (COG3701): BARVI_RS10145 (WP_025279140.1, 207 aa)
Not found in this genome: VirB1 (COG6031), VirB2 (COG3838), VirB3 (COG3702), VirB5 (COG6032), VirB6 (COG3704), VirB7 (COG6033), VirB8 (COG3736), VirB9 (COG3504), VirB10 (COG2948), VirB11 (COG0630), VirD2 (COG3843), VirJ (COG3946), TraF (COG4959), TrbD (COG5268), TrbL (COG3846)

Pathway or system: Type IV secretion system.
